RNA processing > organelle machinery > RNA modification > C-to-U RNA editing > PPR-type RNA editing factor activities > RNA editing factor (SLO2)
Manihot esculenta, MapMan bin assignment (MapMan store resource 540)

Identifier: 16.6.2.2.4.2
Parent bin: RNA processing > organelle machinery > RNA modification > C-to-U RNA editing > PPR-type RNA editing factor activities

Genes assigned to this bin (1):
- LOC122723485 (pentatricopeptide repeat-containing protein At2g13600-like)
